EMBL GEMs Metallibacterium scheffleri DKE6: Purine and Pyrimidine Biosynthesis
Organism: Metallibacterium scheffleri DKE6
23 reactions and 20 genes.
The model file names no subsystems; reactions are grouped by the subsystem or pathway that their identifiers have in BiGG, VMH, KEGG or MetaCyc, so a group may be only a fragment of its pathway.

- L-Aspartate + GTP + IMP => N6-(1,2-Dicarboxyethyl)-AMP + GDP + 2 H+ + Phosphate in the cytosol. Adenylosuccinate synthase (EC 6.3.4.4), encoded by WP_081129901.1.
- N6-(1,2-Dicarboxyethyl)-AMP <=> AMP + Fumarate in the cytosol. Adenylsuccinate lyase (EC 4.3.2.2), encoded by WP_081128137.1.
- (S)-2-[5-Amino-1-(5-phospho-D-ribosyl)imidazole-4-carboxamido]succinate <=> 5-Amino-1-(5-Phospho-D-ribosyl)imidazole-4-carboxamide + Fumarate in the cytosol. Adenylosuccinate lyase (EC 4.3.2.2), encoded by WP_081128137.1.
- 10-Formyltetrahydrofolate + 5-Amino-1-(5-Phospho-D-ribosyl)imidazole-4-carboxamide <=> 5-Formamido-1-(5-phospho-D-ribosyl)imidazole-4-carboxamide + 5,6,7,8-Tetrahydrofolate in the cytosol. Phosphoribosylaminoimidazolecarboxamide formyltransferase (EC 2.1.2.3), encoded by WP_081126039.1.
- H2O + IMP <=> 5-Formamido-1-(5-phospho-D-ribosyl)imidazole-4-carboxamide in the cytosol. IMP cyclohydrolase (EC 3.5.4.10), encoded by WP_081126039.1.
- 10-Formyltetrahydrofolate + N1-(5-Phospho-D-ribosyl)glycinamide <=> N2-Formyl-N1-(5-phospho-D-ribosyl)glycinamide + H+ + 5,6,7,8-Tetrahydrofolate in the cytosol. Phosphoribosylglycinamide formyltransferase (EC 2.1.2.2), encoded by WP_081126609.1.
- ATP + N2-Formyl-N1-(5-phospho-D-ribosyl)glycinamide + L-Glutamine + H2O => ADP + 2-(Formamido)-N1-(5-phospho-D-ribosyl)acetamidine + L-Glutamate + H+ + Phosphate in the cytosol. Phosphoribosylformylglycinamidine synthase (EC 6.3.5.3), encoded by WP_081127003.1.
- ATP + 2-(Formamido)-N1-(5-phospho-D-ribosyl)acetamidine => ADP + 5-amino-1-(5-phospho-D-ribosyl)imidazole + 2 H+ + Phosphate in the cytosol. Phosphoribosylaminoimidazole synthase (EC 6.3.3.1), encoded by WP_081126848.1.
- L-Aspartate + Carbamoyl phosphate => N-Carbamoyl-L-aspartate + H+ + Phosphate in the cytosol. Aspartate carbamoyltransferase (EC 2.1.3.2), encoded by WP_081128990.1.
- (S)-Dihydroorotate + H2O <=> N-Carbamoyl-L-aspartate + H+ in the cytosol. Dihydroorotase (EC 3.5.2.3), encoded by WP_081128443.1.
- ATP + L-Glutamine + H2O + UTP => ADP + CTP + L-Glutamate + 2 H+ + Phosphate in the cytosol. CTP synthase (glutamine) (EC 6.3.4.2), encoded by WP_081128294.1.
- (S)-Dihydroorotate + Ubiquinone-8 => Orotate + Ubiquinol-8 in the cytosol. Dihydoorotic acid dehydrogenase (quinone8), encoded by WP_081127733.1.
- Orotidine 5'-phosphate + Diphosphate <=> Orotate + 5-Phospho-alpha-D-ribose 1-diphosphate in the cytosol. Orotate phosphoribosyltransferase (EC 2.4.2.10), encoded by WP_081126845.1.
- L-Glutamine + H2O + 5-Phospho-alpha-D-ribose 1-diphosphate => L-Glutamate + Diphosphate + 5-Phospho-beta-D-ribosylamine in the cytosol. Glutamine phosphoribosyldiphosphate amidotransferase (EC 2.4.2.14), encoded by WP_081126661.1.
- ATP + Glycine + 5-Phospho-beta-D-ribosylamine <=> ADP + N1-(5-Phospho-D-ribosyl)glycinamide + H+ + Phosphate in the cytosol. Phosphoribosylglycinamide synthase (EC 6.3.4.13), encoded by WP_081126305.1.
- ATP + Formate + N1-(5-Phospho-D-ribosyl)glycinamide => ADP + N2-Formyl-N1-(5-phospho-D-ribosyl)glycinamide + H+ + Phosphate in the cytosol. GAR transformylase-T (EC 2.1.2.-), encoded by WP_081127255.1.
- (S)-Dihydroorotate + Menaquinone 8 => Menaquinol 8 + Orotate in the cytosol. Dihydroorotic acid (menaquinone-8), encoded by WP_081127733.1.
- (S)-Dihydroorotate + O2 => Hydrogen peroxide + Orotate in the cytosol. Dihydoorotic acid dehydrogenase  irreversible (EC 1.3.99.11), encoded by WP_081127733.1.
- H2O + IMP + NAD+ => H+ + NADH + Xanthosine 5'-phosphate in the cytosol. IMP dehydrogenase (EC 1.1.1.205), encoded by WP_081127027.1 or WP_081127867.1.
- ATP + Ammonium + Xanthosine 5'-phosphate => AMP + GMP + 2 H+ + Diphosphate in the cytosol. GMP synthase (EC 6.3.5.2), encoded by WP_081126082.1.
- ATP + L-Glutamine + H2O + Xanthosine 5'-phosphate => AMP + L-Glutamate + GMP + 2 H+ + Diphosphate in the cytosol. GMP synthase (EC 6.3.5.2), encoded by WP_081126082.1 or WP_081127869.1.
- H+ + Orotidine 5'-phosphate => CO2 + UMP in the cytosol. Orotidine-5'-phosphate decarboxylase (EC 4.1.1.23), encoded by WP_081126591.1.
- 5-amino-1-(5-phospho-D-ribosyl)imidazole-4-carboxylate + L-Aspartate + ATP => (S)-2-[5-Amino-1-(5-phospho-D-ribosyl)imidazole-4-carboxamido]succinate + ADP + H+ + Phosphate in the cytosol. Phosphoribosylaminoimidazolesuccinocarboxamide synthase (EC 6.3.2.6), encoded by WP_081126465.1.

Genes: WP_081128137.1, WP_081129901.1, WP_081126039.1, WP_081128990.1, WP_081128294.1, WP_081127733.1, WP_081128443.1, WP_081126609.1, WP_081127255.1, WP_081126661.1, WP_081126082.1, WP_081127869.1, WP_081127027.1, WP_081127867.1, WP_081126591.1, WP_081126845.1, WP_081126305.1, WP_081126848.1, WP_081126465.1, WP_081127003.1